Arginine and proline metabolism in Klebsiella quasipneumoniae
Subsystem of Klebsiella_quasipneumoniae_IF1SW_B2 (RamanLab/Metabolic-Modelling-of-the-ISS-Microbiome), a genome-scale metabolic model of Klebsiella quasipneumoniae. It holds 4 reactions.
The model file names no subsystems; reactions are grouped by the subsystem or pathway that their identifiers have in BiGG, VMH, KEGG or MetaCyc, so a group may be only a fragment of its pathway.

- L-Glutamate5-semialdehyde => H2O + H+ + 1-Pyrroline-5-carboxylate in the cytosol. L-glutamate 5-semialdehyde dehydratase (spontaneous), no gene assigned. Rhea 28237; KEGG R03314; MetaNetX MNXR139188, MNXR99897.
- H2O + L-Arginine => Urea + Ornithine in the cytosol. L-Arginine amidinohydrolase (EC 3.5.3.1), no gene assigned. Rhea 20572; KEGG R00551; MetaNetX MNXR95945.
- Ornithine => NH3 + L-Proline in the cytosol. L-ornithine ammonia-lyase (cyclizing; L-proline-forming) (EC 4.3.1.12), no gene assigned. Rhea 24371, 24369; KEGG R00671; MetaNetX MNXR102218.
- H2O + Agmatine => Urea + Putrescine in the cytosol. Agmatine amidinohydrolase (EC 3.5.3.11), no gene assigned. Rhea 13932; KEGG R01157; MetaNetX MNXR95554.